EMBL GEMs Streptomyces himastatinicus ATCC 53653: Fatty Acid Degradation
Organism: Streptomyces himastatinicus ATCC 53653
3 reactions and 12 genes.
The model file names no subsystems; reactions are grouped by the subsystem or pathway that their identifiers have in BiGG, VMH, KEGG or MetaCyc, so a group may be only a fragment of its pathway.

reaction | equation | compartment | EC | gene rule | PMID
ACOAD1: Acyl-CoA dehydrogenase (butanoyl-CoA) | Crotonoyl-CoA + H+ + NADH => Butanoyl-CoA + NAD+ | cytosol | 1.3.99.2 | WP_009712370.1 or WP_009713559.1 or WP_039941863.1 or WP_050800279.1 or WP_050800351.1 | -
ACOAD2: Acyl-CoA dehydrogenase (hexanoyl-CoA) | H+ + Trans-Hex-2-enoyl-CoA + NADH => Hexanoyl-CoA (n-C6:0CoA) + NAD+ | cytosol | 1.3.1.44 | WP_009712370.1 or WP_009713559.1 or WP_050800351.1 | -
FACOAL140: Fatty acid  CoA ligase  tetradecanoate | ATP + CoA + Tetradecanoate (n-C14:0) => AMP + Diphosphate + Tetradecanoyl-CoA (n-C14:0CoA) | cytosol | - | WP_009714289.1 or WP_009717850.1 or WP_009719118.1 or WP_009720908.1 or WP_039938636.1 or WP_050799990.1 or WP_050800114.1 | -

Genes: WP_009712370.1, WP_009713559.1, WP_039941863.1, WP_050800279.1, WP_050800351.1, WP_009714289.1, WP_009717850.1, WP_009719118.1, WP_009720908.1, WP_039938636.1, WP_050799990.1, WP_050800114.1